Organism: Saccharomyces cerevisiae

Inferred computationally, by protein orthology, from the curated human pathway; names of forms and residue numbers follow that pathway's proteins.

Steps (the source gives no order):

(1) TRPV1 transports Ca2+ from extracellular region to cytosol
Ca2+ [extracellular region] => Ca2+ [cytosol]
Catalyst: YVC1 [plasma membrane], voltage-gated calcium channel activity
References, PMID: 20025796, 20716668, 11050376, 11243859

(2) TRPA1 tetramer binds TRPA1 antagonists
TRPA1 tetramer [plasma membrane] + TRPA1 antagonists [extracellular region] => TRPA1 tetramer:TRPA1 antagonists [plasma membrane]
Where:
  TRPA1 tetramer = complex of 4 Homologues of TRPA1
  Homologues of TRPA1 = any of PHO81(1-1119), HOS4(1-1119)
  TRPA1 antagonists = any of metamizole, phenazone, propyphenazone
  metamizole = metamizole [Guide to Pharmacology:10608]
  phenazone = phenazone [PubChem Compound:2206]
  propyphenazone = propyphenazone [PubChem Compound:3778]
  TRPA1 tetramer:TRPA1 antagonists = complex of TRPA1 tetramer, TRPA1 antagonists
References, PMID: 25765567

(3) TRPs transport extracellular Ca2+ to cytosol
Ca2+ [extracellular region] => Ca2+ [cytosol]
Catalyst: TRPs [plasma membrane], calcium channel activity
Where:
  TRPs = any of Homologues of TRPA1, YVC1
References, PMID: 20025796, 20716668

(4) TRPA1 tetramer transports Ca2+ from extracellular region to cytosol
Ca2+ [extracellular region] => Ca2+ [cytosol]
Catalyst: TRPA1 tetramer [plasma membrane], voltage-gated calcium channel activity
References, PMID: 25855297, 20025796, 20716668, 25389312, 18279313

(5) TRPV1 binds TRPV1 agonists
TRPV1 agonists [extracellular region] + YVC1 [plasma membrane] => TRPV1:TRPV1 agonists [plasma membrane]
Where:
  TRPV1 agonists = any of capsaicin, zucapsaicin, olvanil, resiniferatoxin
  capsaicin = capsaicin [Guide to Pharmacology:2486]
  zucapsaicin = zucapsaicin [Guide to Pharmacology:11576]
  olvanil = olvanil [Guide to Pharmacology:2488]
  resiniferatoxin = resiniferatoxin [Guide to Pharmacology:2491]
  TRPV1:TRPV1 agonists = complex of TRPV1 agonists, YVC1
References, PMID: 32707790, 23023032, 11050376, 11301059

(6) TRPV1 binds TRPV1 blockers
TRPV1 blockers [extracellular region] + YVC1 [plasma membrane] => TRPV1:TRPV1 blockers [plasma membrane]
Where:
  TRPV1 blockers = any of capsazepine, ruthenium red
  capsazepine = capsazepine [Guide to Pharmacology:2461]
  ruthenium red = ruthenium red [Guide to Pharmacology:2432]
  TRPV1:TRPV1 blockers = complex of TRPV1 blockers, YVC1
References, PMID: 11226139, 1422598, 15579007, 11301059

Genes (3): HOS4, PHO81, YVC1

Pathway: TRP channels
Reactome R-SCE-3295583; GO: calcium ion transmembrane transport (GO:0070588)

Parent pathway: Stimuli-sensing channels

References, PMID: 20347603, 20025796, 20716668, 20127491